Ligand: PDCD1LG2
Organism: Canis lupus familiaris

Receptors in cell-cell communication lists:
1. PDCD1: listed by ConnectomeDB2025; inferred from the human pair; PMID 12810690, 20587542
2. RGMB: listed by ConnectomeDB2025; inferred from the human pair; PMID 24752301